Organism: Fictibacillus solisalsi. Proteins placed by automatic annotation (unreviewed entries).

Member: thymidylate synthase (EC 2.1.1.45). Genes: thyA (SAMN04488137_2779, A0A1G9XH57)
  dUMP + (6R)-5,10-methylene-5,6,7,8-tetrahydrofolate = 7,8-dihydrofolate + dTMP [RHEA:12104]

Pathway: dTTP biosynthesis (pyrimidine metabolism) in Fictibacillus solisalsi.
